Pathway: Pentose and glucuronate interconversions - Cohnella herbarum
KEGG pathway cheb00040
Organism: Cohnella herbarum (Prokaryotes > Bacteria > Bacilli > Cohnella)
Derived from the reference map by orthology, which does not show that the pathway is active here.
Class: Metabolism > Carbohydrate metabolism

Galacturonate degradation, bacteria, galacturonate => pyruvate + glyceraldehyde-3P (module M00631, complete in this genome):
Step 1: D-Galacturonate <=> D-Tagaturonate (R01983, EC 5.3.1.12). Catalysed by glucuronate isomerase: uxaC (HH215_33300).
Step 2: D-Tagaturonate => D-Altronate. D-Altronate + NAD+ <=> D-Tagaturonate + NADH + H+ (R02555, EC 1.1.1.58). Catalysed by tagaturonate reductase: HH215_08260.
Step 3: D-Altronate => 2-Dehydro-3-deoxy-D-gluconate. D-Altronate <=> 2-Dehydro-3-deoxy-D-gluconate + H2O (R01540, EC 4.2.1.7). Catalysed by altronate hydrolase: HH215_08255; altronate dehydratase small subunit: HH215_02070; altronate dehydratase large subunit: HH215_02075.
Step 4: 2-Dehydro-3-deoxy-D-gluconate <=> 2-Dehydro-3-deoxy-6-phospho-D-gluconate. ATP + 2-Dehydro-3-deoxy-D-gluconate <=> ADP + 2-Dehydro-3-deoxy-6-phospho-D-gluconate (R01541, EC 2.7.1.45). Catalysed by 2-dehydro-3-deoxygluconokinase: HH215_01710, HH215_25040.
Step 5: 2-Dehydro-3-deoxy-6-phospho-D-gluconate <=> Pyruvate + D-Glyceraldehyde 3-phosphate. 2-Dehydro-3-deoxy-6-phospho-D-gluconate <=> D-Glyceraldehyde 3-phosphate + Pyruvate (R05605, EC 4.1.2.14). Catalysed by 2-dehydro-3-deoxyphosphogluconate aldolase / (4S)-4-hydroxy-2-oxoglutarate aldolase: HH215_01715, HH215_02565.

Further reactions:
* UDP-glucose <=> UDP-glucuronate. UDP-glucose + H2O + 2 NAD+ <=> UDP-glucuronate + 2 NADH + 2 H+ (R00286, EC 1.1.1.22). Catalysed by UDPglucose 6-dehydrogenase: HH215_19535, HH215_32545.
* Xylitol <=> D-Xylulose. Xylitol + NAD+ <=> D-Xylulose + NADH + H+ (R01896, EC 1.1.1.14). Catalysed by L-iditol 2-dehydrogenase: HH215_22700.
* D-Xylulose <=> D-Xylulose 5-phosphate. ATP + D-Xylulose <=> ADP + D-Xylulose 5-phosphate (R01639, EC 2.7.1.17). Catalysed by xylulokinase: xylB (HH215_17655).
* D-Glucose 1-phosphate => UDP-glucose. UTP + D-Glucose 1-phosphate <=> Diphosphate + UDP-glucose (R00289, EC 2.7.7.9). Catalysed by UTP--glucose-1-phosphate uridylyltransferase: galU (HH215_19530), galU (HH215_31055), galU (HH215_32480).
* D-Glucuronate <=> D-Fructuronate (R01482, EC 5.3.1.12). Catalysed by glucuronate isomerase: uxaC.
* D-Mannonate <=> 2-Dehydro-3-deoxy-D-gluconate. D-Mannonate <=> 2-Dehydro-3-deoxy-D-gluconate + H2O (R05606, EC 4.2.1.8). Catalysed by mannonate dehydratase: uxuA (HH215_02560), uxuA (HH215_32175); mannonate dehydratase: HH215_25385, HH215_30360.
* L-Xylulose <=> L-Xylulose 1-phosphate. ATP + L-Xylulose <=> ADP + L-Xylulose 1-phosphate (R01902, EC 2.7.1.5). Catalysed by rhamnulokinase: HH215_02720, HH215_05040.
* L-Xylulose <=> L-Lyxose (R01906, EC 5.3.1.-). Catalysed by L-rhamnose isomerase / sugar isomerase: rhaI (HH215_28970).
* D-Xylonate <=> 2-Dehydro-3-deoxy-D-xylonate. D-Xylonate <=> 2-Dehydro-3-deoxy-D-xylonate + H2O (R02429, EC 4.2.1.82). Catalysed by xylonate dehydratase: HH215_17035.
* 2-Dehydro-3-deoxy-D-xylonate => 2,5-Dioxopentanoate. 2-Dehydro-3-deoxy-D-xylonate <=> 2,5-Dioxopentanoate + H2O (R09186, EC 4.2.1.141). Catalysed by 2-dehydro-3-deoxy-D-arabinonate dehydratase: HH215_17045.
* 2,5-Dioxopentanoate => 2-Oxoglutarate. 2,5-Dioxopentanoate + NAD+ + H2O <=> 2-Oxoglutarate + NADH + H+ (R11768, EC 1.2.1.-). Catalysed by alpha-ketoglutaric semialdehyde dehydrogenase: HH215_34530.
* D-Xylose <=> D-Xylulose (R01432, EC 5.3.1.5). Catalysed by xylose isomerase: xylA (HH215_17660).
* D-Xylulose <=> D-Lyxose (R01898, EC 5.3.1.15). Catalysed by D-lyxose ketol-isomerase: HH215_17985.
* Xylitol => D-Xylose. Xylitol + Oxygen <=> D-Xylose + Hydrogen peroxide (R07152, EC 1.1.3.41). Catalysed by alditol oxidase: HH215_15340.
* 5-Dehydro-4-deoxy-D-glucuronate <=> (4S)-4,6-Dihydroxy-2,5-dioxohexanoate (R04383, EC 5.3.1.17). Catalysed by 4-deoxy-L-threo-5-hexosulose-uronate ketol-isomerase: kduI (HH215_14015).
* 4-Deoxy-L-threo-hex-4-enopyranuronate <=> 5-Dehydro-4-deoxy-D-glucuronate (R13196, EC 4.2.99.25). Catalysed by unsaturated pyranuronate lyase: HH215_12165.
* 2-Dehydro-3-deoxy-D-gluconate <=> (4S)-4,6-Dihydroxy-2,5-dioxohexanoate. 2-Dehydro-3-deoxy-D-gluconate + NAD+ <=> (4S)-4,6-Dihydroxy-2,5-dioxohexanoate + NADH + H+ (R01542, EC 1.1.1.127). Catalysed by 2-dehydro-3-deoxy-D-gluconate 5-dehydrogenase: kduD (HH215_14005).
* D-Ribulose 5-phosphate <=> D-Xylulose 5-phosphate (R01529, EC 5.1.3.1). Catalysed by ribulose-phosphate 3-epimerase: HH215_09900, rpe (HH215_28965).
* D-Arabinose <=> D-Ribulose (R01577, EC 5.3.1.3). Catalysed by L-fucose/D-arabinose isomerase: HH215_02710.
* D-Ribulose <=> D-Ribulose 5-phosphate. ATP + D-Ribulose <=> ADP + D-Ribulose 5-phosphate (R01526, EC 2.7.1.16). Catalysed by L-ribulokinase: HH215_30490; ribulokinase: HH215_08380.
* D-Ribulose 1-phosphate <=> Glycerone phosphate + Glycolaldehyde (R12696, EC 4.1.2.17). Catalysed by L-fuculose-phosphate aldolase: HH215_02715, HH215_34115.
* L-Arabinose <=> L-Ribulose (R01761, EC 5.3.1.4). Catalysed by L-arabinose isomerase: araA (HH215_02930), HH215_15660, HH215_15935, HH215_18400, HH215_26995.
* L-Ribulose <=> L-Ribulose 5-phosphate. ATP + L-Ribulose <=> ADP + L-Ribulose 5-phosphate (R02439, EC 2.7.1.16). Catalysed by L-ribulokinase: HH215_30490; ribulokinase: HH215_08380.
* L-Ribulose 5-phosphate <=> D-Xylulose 5-phosphate (R05850, EC 5.1.3.4). Catalysed by L-ribulose-5-phosphate 4-epimerase: araD (HH215_30485).

Modules complete in this genome:
* Galacturonate degradation, bacteria, galacturonate => pyruvate + glyceraldehyde-3P (M00631)
